Glycosylphosphatidylinositol-anchor biosynthesis in Aspergillus piperis CBS 112811

Class: Glycolipid biosynthesis. Proteins placed by automatic annotation (unreviewed entries).

Other members. Genes: BO85DRAFT_472839 (A0A8G1QR79), BO85DRAFT_453617 (A0A8G1QSQ7), BO85DRAFT_454097 (A0A8G1QT86), BO85DRAFT_452932 (A0A8G1QX23), BO85DRAFT_101228 (A0A8G1QY90), BO85DRAFT_398872 (A0A8G1QZZ7), BO85DRAFT_398272 (A0A8G1R0T6), BO85DRAFT_449914 (A0A8G1R109), BO85DRAFT_478423 (A0A8G1R172), BO85DRAFT_496766 (A0A8G1R207), BO85DRAFT_496317 (A0A8G1R2V9), BO85DRAFT_446638 (A0A8G1R6F5), BO85DRAFT_371343 (A0A8G1R6W4), BO85DRAFT_475433 (A0A8G1R8N7), BO85DRAFT_365729 (A0A8G1R9W4), BO85DRAFT_444695 (A0A8G1RC09), BO85DRAFT_400700 (A0A8G1VK30), BO85DRAFT_461109 (A0A8G1VM93), BO85DRAFT_519708 (A0A8G1VMR7)
